Ergosterol biosynthesis in Monilinia fructigena

Class: Steroid metabolism. Proteins placed by automatic annotation (unreviewed entries).

Other members. Genes: DID88_001321 (A0A395IY85)
